Protein translocation > chloroplast > inner envelope TIC translocation system > regulatory factor (Tic22)
Carpinus fangiana, MapMan bin assignment (PLAZA 5.0)

Identifier: 23.1.3.6
Parent bin: Protein translocation > chloroplast > inner envelope TIC translocation system

Genes assigned to this bin (2):
- Cfa018545
- Cfa008658
